Predicted complex APEH-KIR2DS5-KIR3DL3
Organism: Homo sapiens
Complex Portal accession: CPX-11910

Components:
APEH (Acylamino-acid-releasing enzyme, UniProt P13798)
KIR2DS5 (Killer cell immunoglobulin-like receptor 2DS5, UniProt Q14953)
KIR3DL3 (Killer cell immunoglobulin-like receptor 3DL3, UniProt Q8N743)

hu.MAP: huMAP3_13824.1
Evidence: machine learning method evidence used in automatic assertion (ECO:0008004)